# Predicted complex FLRT1-FLRT3
Organism: Homo sapiens
Complex Portal accession: CPX-23772

Components:
FLRT3 (Leucine-rich repeat transmembrane protein FLRT3, UniProt Q9NZU0)
FLRT1 (Leucine-rich repeat transmembrane protein FLRT1, UniProt Q9NZU1)

hu.MAP: huMAP3_03640.1
Evidence: machine learning method evidence used in automatic assertion (ECO:0008004)